# Protein biosynthesis > ribosome biogenesis > small ribosomal subunit (SSU) > SSU proteome > component RPS4

Organism: Cenchrus purpureus
Source: MapMan bin assignment (PLAZA 5.0)

Genes assigned to this bin (5):
GWHGAORA039388 GWHGAORA004537 GWHGAORA039350 GWHGAORA037689 GWHGAORA002723

Identifier: 17.1.3.1.5
Parent bin: Protein biosynthesis > ribosome biogenesis > small ribosomal subunit (SSU) > SSU proteome
